Pentose and glucuronate interconversion in Paramesorhizobium salinisoli

Class: Carbohydrate metabolism. Proteins placed by automatic annotation (unreviewed entries).

Member: mannonate dehydratase (EC 4.2.1.8). Genes: uxuA (DUT91_21560, A0A368JZN8)
  D-mannonate = 2-dehydro-3-deoxy-D-gluconate + H2O [RHEA:20097]
Member: glucuronate isomerase (EC 5.3.1.12). Genes: uxaC (DUT91_19815, A0A368JZ40)
  aldehydo-D-galacturonate = keto-D-tagaturonate [RHEA:27702]
  D-glucuronate = D-fructuronate [RHEA:13049]
